Redox homeostasis > thiol-based redox regulation > thioredoxin activities > H-type thioredoxin
Oropetium thomaeum, MapMan bin assignment (PLAZA 5.0)

Identifier: 10.4.3.2
Parent bin: Redox homeostasis > thiol-based redox regulation > thioredoxin activities

Genes assigned to this bin (7):
Ot_Chr6_g01777, Ot_Chr5_g03480, Ot_Chr3_g07215, Ot_Chr4_gn35085, Ot_Chr7_g23051, Ot_Chr5_g03065, Ot_Chr5_g03340
